Cellular respiration > oxidative phosphorylation > cytochrome c oxidase complex > core components > component COX5b
Eucalyptus grandis, MapMan bin assignment (PLAZA 5.0)

Identifier: 2.4.5.1.4
Parent bin: Cellular respiration > oxidative phosphorylation > cytochrome c oxidase complex > core components

Genes assigned to this bin (2):
- LOC104449471 (cytochrome c oxidase subunit 5b-1, mitochondrial)
- LOC104423154 (cytochrome c oxidase subunit 5b-2, mitochondrial)
